One subsystem of EMBL GEMs Inquilinus limosus, a genome-scale metabolic model of Inquilinus limosus: 4 reactions and 3 genes.
The model file names no subsystems; reactions are grouped by the subsystem or pathway that their identifiers have in BiGG, VMH, KEGG or MetaCyc, so a group may be only a fragment of its pathway.

1. Nicotinate-mononucleotide adenylyltransferase, EC 6.3.5.1
   ATP + Deamino-NAD+ + L-Glutamine + H2O -> AMP + L-Glutamate + H+ + NAD+ + Diphosphate  (cytosol)
   Genes: WP_088157929.1

2. Nicotinamide ribonucleotide phosphohydrolase, EC 3.1.3.5
   H2O + NMN -> Phosphate + N Ribosylnicotinamide C11H15N2O5  (cytosol)
   Genes: WP_088151391.1 or WP_088155128.1

3. Nicotinate D-ribonucleotide synthase (ATP), EC 2.7.1.173
   ATP + Nicotinate D-ribonucleoside -> ADP + H+ + Nicotinate D-ribonucleotide  (cytosol)
   Genes: WP_088151391.1

4. 5'-nucleotidase, EC 3.1.3.5
   H2O + Nicotinate D-ribonucleotide -> Phosphate + Nicotinate D-ribonucleoside  (cytosol)
   Genes: WP_088155128.1

Subsystem: NAD Metabolism